Glutathione metabolism - Zymomonas mobilis subsp. mobilis CP4 = NRRL B-14023
KEGG pathway zmi00480
Organism: Zymomonas mobilis subsp. mobilis CP4 = NRRL B-14023 (Prokaryotes > Bacteria > Alphaproteobacteria > Zymomonas)
Genes are placed on KEGG's reference pathway by orthology. The organism may not use every step.
Class: Metabolism > Metabolism of other amino acids

[Glutathione biosynthesis, glutamate => glutathione (module M00118, complete in this genome)]
Step 1: L-Glutamate => gamma-L-Glutamyl-L-cysteine. ATP + L-Glutamate + L-Cysteine <=> ADP + Orthophosphate + gamma-L-Glutamyl-L-cysteine (R00894, EC 6.3.2.2). Catalysed by glutamate---cysteine ligase: ZCP4_1601.
Step 2: gamma-L-Glutamyl-L-cysteine => Glutathione. ATP + gamma-L-Glutamyl-L-cysteine + Glycine <=> ADP + Orthophosphate + Glutathione (R00497, EC 6.3.2.3). Catalysed by glutathione synthase: ZCP4_1268.

[Further reactions]
NADPH + Glutathione disulfide => NADP+ + Glutathione. 2 Glutathione + NADP+ <=> Glutathione disulfide + NADPH + H+ (R00115, EC 1.8.1.7). Catalysed by glutathione reductase (NADPH): ZCP4_0123.
Glutathione => Cys-Gly + L-Glutamate. Glutathione + H2O <=> Cys-Gly + L-Glutamate (R00494, EC 3.4.19.13). Catalysed by gamma-glutamyltranspeptidase / glutathione hydrolase: ZCP4_1742.
Cys-Gly => Glycine + L-Cysteine. Cys-Gly + H2O <=> L-Cysteine + Glycine (R00899, EC 3.4.11.1, 3.4.11.2). Catalysed by leucyl aminopeptidase: ZCP4_0041, ZCP4_0499; aminopeptidase N: ZCP4_0011.
Glutathione + L-Amino acid => (5-L-Glutamyl)-L-amino acid + Cys-Gly. Glutathione + L-Amino acid <=> Cys-Gly + (5-L-Glutamyl)-L-amino acid (R01262, EC 2.3.2.2). Catalysed by gamma-glutamyltranspeptidase / glutathione hydrolase: ZCP4_1742.
RX + Glutathione => R-S-Glutathione. RX + Glutathione <=> Halide + R-S-Glutathione (R03522, EC 2.5.1.18). Catalysed by glutathione S-transferase: ZCP4_0211, ZCP4_1846.
R-S-Glutathione => R-S-Cysteinylglycine + L-Glutamate. R-S-Glutathione + H2O <=> R-S-Cysteinylglycine + L-Glutamate (R03916, EC 2.3.2.2). Catalysed by gamma-glutamyltranspeptidase / glutathione hydrolase: ZCP4_1742.
R-S-Cysteinylglycine => S-Substituted L-cysteine + Glycine. R-S-Cysteinylglycine + H2O <=> S-Substituted L-cysteine + Glycine (R04951, EC 3.4.11.1, 3.4.11.2). Catalysed by leucyl aminopeptidase: ZCP4_0041, ZCP4_0499; aminopeptidase N: ZCP4_0011.
NADP+ => NADPH. Isocitrate + NADP+ <=> 2-Oxoglutarate + CO2 + NADPH + H+ (R00267, EC 1.1.1.42). Catalysed by isocitrate dehydrogenase: ZCP4_0736.
NADP+ => NADPH. beta-D-Glucose 6-phosphate + NADP+ <=> D-Glucono-1,5-lactone 6-phosphate + NADPH + H+ (R02736, EC 1.1.1.363, 1.1.1.49). Catalysed by glucose-6-phosphate 1-dehydrogenase: ZCP4_0905.
L-Ornithine => Putrescine. L-Ornithine <=> Putrescine + CO2 (R00670, EC 4.1.1.17). Catalysed by ornithine decarboxylase: ZCP4_0298.

[Modules complete in this genome]
Glutathione biosynthesis, glutamate => glutathione (M00118)
